MapMan bin: Protein biosynthesis > ribosome biogenesis > large ribosomal subunit (LSU) > LSU proteome > component RPL34
Species: Anthoceros agrestis
Database: MapMan bin assignment (PLAZA 5.0)
Identifier: 17.1.2.1.34
Parent bin: Protein biosynthesis > ribosome biogenesis > large ribosomal subunit (LSU) > LSU proteome

Genes assigned to this bin (2):
- AagrBONN_evm.TU.Sc2ySwM_228.1636
- AagrBONN_evm.TU.Sc2ySwM_344.289
